Organism: Solanum lycopersicum
Source: MapMan bin assignment (PLAZA 5.0)

Genes assigned to this bin (1):
- LOC101250882 (SWR1 complex subunit 2)

MapMan bin: Chromatin organisation > nucleosome remodeling > SWR1 chromatin remodeling complex > component SWC2
Identifier: 12.4.4.2
Parent bin: Chromatin organisation > nucleosome remodeling > SWR1 chromatin remodeling complex
